Glycerophospholipid metabolism in Citrobacter europaeus
Subsystem of 1914243.6 (emmamglass/ProbioticsAndWomensHealth), a genome-scale metabolic model of Citrobacter europaeus. It holds 29 reactions and 38 genes.
The model file names no subsystems; reactions are grouped by the subsystem or pathway that their identifiers have in BiGG, VMH, KEGG or MetaCyc, so a group may be only a fragment of its pathway.
The model names genes by KEGG entries, such as cbra:A6J81_16705. These are probably homologs, not this organism's own genes.

reaction | equation | compartment | EC | gene rule | PMID
rxn06562_c: Phosphatidylserine 1-acylhydrolase | H2O + ps_BS <-> 2-Acyl-sn-glycero-3-phosphoserine + Carboxylic acid + H+ | cytosol | 3.1.1.32 | cbra:A6J81_16705 | -
rxn06088_c: Phosphatidylethanolamine 2-acylhydrolase | H2O + Phosphatidylethanolamine <-> L-2-Lysophosphatidylethanolamine + Carboxylic acid + H+ | cytosol | 3.1.1.4 | cbra:A6J81_16705 | -
rxn06089_c: Phosphatidylethanolamine 1-acylhydrolase | H2O + Phosphatidylethanolamine <-> L-1-Lysophosphatidylethanolamine + Carboxylic acid + H+ | cytosol | 3.1.1.32 | cbra:A6J81_16705 | -
rxn02450_c: L-2-Lysophosphatidylethanolamine aldehydohydrolase | L-1-Lysophosphatidylethanolamine + H2O <-> Carboxylic acid + H+ + Glycerophosphoethanolamine | cytosol | 3.1.1.5 | dal:Dalk_2094 | -
rxn06375_c: 1-Acyl-sn-glycero-3-phosphoethanolamine aldehydohydrolase | H2O + L-2-Lysophosphatidylethanolamine <-> Carboxylic acid + H+ + Glycerophosphoethanolamine | cytosol | 3.1.1.5 | dal:Dalk_2094 | -
rxn15666_c: 2-Lysophosphatidylcholine Acylhydrolase | H2O + 2-Lysolecithin <-> Carboxylic acid + H+ + Glycerophosphocholine | cytosol | 3.1.1.5 | dal:Dalk_2094 | -
rxn33398_c: Sn-Glycero-3-Phosphocholine Glycerophosphohydrolase | Glycerophosphocholine + H2O -> Choline + H+ + Glycerol-3-phosphate | cytosol | 3.1.4.2, 3.1.4.46 | cbra:A6J81_11750 or cbra:A6J81_24980 or cbra:A6J81_18720 | -
rxn06045_c: CDPdiacylglycerol:sn-glycerol-3-phosphate 3-phosphatidyltransferase | Glycerol-3-phosphate + CDP-diacylglycerol <-> Phosphatidylglycerophosphate + CMP + H+ | cytosol | 2.7.8.5 | cbra:A6J81_01495 or hhu:AR456_14380 or vfi:VF_A0094 | -
rxn06080_c: Phosphatidylglycerophosphate phosphohydrolase | H2O + Phosphatidylglycerophosphate <-> Phosphate + Phosphatidylglycerol | cytosol | 3.1.3.27 | cbra:A6J81_23555 or cbra:A6J81_05285 or cbra:A6J81_11130 | -
rxn07267_c: cardiolipin synthase | 2 Phosphatidylglycerol <-> Cardiolipin + Glycerol | cytosol | 2.7.8.- | xph:XppCFBP6546_13635 or cbra:A6J81_05740 or dee:HQN60_12700 or msao:MYCSP_10250 or cbra:A6J81_09045 | -
rxn37873_c: 1.1.1.8-RXN | NAD + Glycerol-3-phosphate <-> NADH + H+ + Glycerone-phosphate | cytosol | 1.1.1.8, 1.1.1.94 | cbra:A6J81_17900 | -
rxn31786_c: Glycerol-3-Phosphate Dehydrogenase (Nad(P)+)-(Nadp) | NADP + Glycerol-3-phosphate <-> NADPH + H+ + Glycerone-phosphate | cytosol | 1.1.1.94 | cbra:A6J81_17900 | -
rxn28327_c: RXN-6841 | FAD + Glycerol-3-phosphate <-> Glycerone-phosphate + FADH2 | cytosol | 1.1.5.3, 1.1.99.5 | cbra:A6J81_18810 or cbra:A6J81_24960 or pdq:CL55_00004990 or sat:SYN_02446 or cbra:A6J81_24965 or cbra:A6J81_24970 | -
rxn00621_c: CTP:sn-glycerol-3-phosphate cytidylyltransferase | CTP + Glycerol-3-phosphate <-> CDPglycerol + PPi | cytosol | 2.7.7.39 | - | -
rxn05963_c: Phosphatidylcholine phosphatidohydrolase | H2O + Lecithin <-> H+ + Choline + 1,2-diacyl-sn-glycerol 3-phosphate | cytosol | 3.1.4.4 | nhl:Nhal_1635 or atx:GCD22_02887 | -
rxn06041_c: CDPdiacylglycerol phosphatidylhydrolase | H2O + CDP-diacylglycerol <-> CMP + 2 H+ + 1,2-diacyl-sn-glycerol 3-phosphate | cytosol | 3.6.1.26 | cbra:A6J81_16140 | -
rxn06043_c: CTP:phosphatidate cytidyltransferase | CTP + 1,2-diacyl-sn-glycerol 3-phosphate <-> PPi + CDP-diacylglycerol | cytosol | 2.7.7.41 | cbra:A6J81_04890 or cbra:A6J81_12475 | -
rxn06086_c: Phosphatidylethanolamine phosphatidohydrolase | H2O + Phosphatidylethanolamine <-> H+ + Aminoethanol + 1,2-diacyl-sn-glycerol 3-phosphate | cytosol | 3.1.4.4 | nhl:Nhal_1635 or atx:GCD22_02887 | -
rxn00539_c: Ethanolamine Ammonia-Lyase (Acetaldehyde-Forming) | Aminoethanol -> NH3 + Acetaldehyde | cytosol | 4.3.1.7 | cbra:A6J81_24115 or sfl:SF2502 or cbra:A6J81_24110 or cbra:A6J81_24105 | -
rxn15365_c: 2-Acyl-sn-glycero-3-phosphocholine acylhydrolase | H2O + 3-Lysolecithin <-> H+ + Glycerophosphocholine + Fatty acid | cytosol | 3.1.1.5 | dal:Dalk_2094 | -
rxn15169_c: Phosphatidylcholine 2-acylhydrolase | H2O + Lecithin <-> 2-Lysolecithin + Fatty acid + H+ | cytosol | 3.1.1.4 | cbra:A6J81_16705 | -
rxn15170_c: Phosphatidylcholine 1-acylhydrolase | H2O + Lecithin <-> 3-Lysolecithin + H+ + Fatty acid | cytosol | 3.1.1.32 | cbra:A6J81_16705 | -
rxn29959_c: Glycerophosphodiester phosphodiesterase (Glycerophosphoethanolamine) | Glycerophosphoethanolamine + H2O -> Aminoethanol + H+ + Glycerol-3-phosphate | cytosol | 3.1.4.2, 3.1.4.46 | cbra:A6J81_11750 or cbra:A6J81_24980 or cbra:A6J81_18720 | -
rxn06090_c: Phsophatidyl-L-serine carboxy-lyase | H+ + ps_BS <-> CO2 + Phosphatidylethanolamine | cytosol | 4.1.1.65 | tpar:AV541_04870 or lbj:LBJ_1632 or cfq:C2U38_01860 | -
rxn06091_c: S-Adenosyl-L-methionine:phosphatidylethanolamine N-methyltransferase | Phosphatidylethanolamine + S-Adenosyl-L-methionine <-> Phosphatidyl-N-methylethanolamine + S-Adenosyl-homocysteine + H+ | cytosol | 2.1.1.17 | acr:Acry_2168 or htu:Htur_2676 | -
rxn32753_c: S-Adenosyl-L-Methionine:Phosphatidyl-N-Dimethylethanolamine N-Methyltransferase | Phosphatidyl-N-dimethylethanolamine + S-Adenosyl-L-methionine <-> Lecithin + S-Adenosyl-homocysteine + H+ | cytosol | 2.1.1.71 | acr:Acry_2168 or htu:Htur_2676 | -
rxn33063_c: Phosphatidyl-N-Methylethanolamine N-Methyltransferase | S-Adenosyl-L-methionine + Phosphatidyl-N-methylethanolamine <-> S-Adenosyl-homocysteine + H+ + Phosphatidyl-N-dimethylethanolamine | cytosol | 2.1.1.71 | acr:Acry_2168 or htu:Htur_2676 | -
rxn06092_c: CDPethanolamine:1,2-diacylglycerol ethanolaminephosphotransferase | CDPethanolamine + 1,2-Diacyl-sn-glycerol <-> CMP + H+ + Phosphatidylethanolamine | cytosol | 2.7.8.1 | - | -
rxn31777_c: Cholinephosphate Cytidylyltransferase | Phosphocholine + CTP <-> CDPcholine + PPi | cytosol | 2.7.7.15 | cbra:A6J81_12100 | -